Vancomycin resistance - Massilia endophytica
KEGG pathway meny01502
Organism: Massilia endophytica (Prokaryotes > Bacteria > Betaproteobacteria > Massilia)
Genes are placed on KEGG's reference pathway by orthology. The organism may not use every step.
Class: Human Diseases > Drug resistance: antimicrobial

Genes:
- LSQ66_22425: M15 family metallopeptidase [K08641; EC 3.4.13.22]
- LSQ66_01600: D-alanine--D-alanine ligase [K01921; EC 6.3.2.4]
- alr (LSQ66_06230): alanine racemase [K01775; EC 5.1.1.1]
- murF (LSQ66_01570): UDP-N-acetylmuramoyl-tripeptide--D-alanyl-D-alanine ligase [K01929; EC 6.3.2.10]
- mraY (LSQ66_01575): phospho-N-acetylmuramoyl-pentapeptide-transferase [K01000; EC 2.7.8.13]
- murG (LSQ66_01590): undecaprenyldiphospho-muramoylpentapeptide beta-N-acetylglucosaminyltransferase [K02563; EC 2.4.1.227]
